Fatty acid biosynthesis in Gordonia phthalatica

Class: Lipid metabolism. Proteins placed by automatic annotation (unreviewed entries).

Member: beta-ketoacyl-[acyl-carrier-protein] synthase III (EC 2.3.1.180). Genes: fabH (ACH46_04630, A0A0N7FUB9)
  malonyl-[ACP] + acetyl-CoA + H(+) = 3-oxobutanoyl-[ACP] + CO2 + CoA [RHEA:12080]
Other members. Genes: acpP (ACH46_13015, A0A0N9NA79)
